# Epb41l1
Organism: Mus musculus (translated from human by orthology)
Evidence: text mining, prediction, high-throughput screens or automatic expansion of pathway diagrams; not curated as such by hand
Identifier: Q9Z2H5
Protein name: Band 4.1-like protein 1

Text-mined or predicted regulation:
1. Phosphorylation at Thr475 by Cdk1 [KEA; PMID 17570479]; Mapk14 [KEA; PMID 17570479]
2. Phosphorylation at Ser546 by Cdk2 [KEA; PMID 17570479]
3. Phosphorylation at Thr550 by Cdk1 [KEA; PMID 17570479]; Gsk3b [KEA; PMID 17570479]; Mapk14 [KEA; PMID 17570479]
4. Phosphorylation at Ser648 by Rps6ka3 [KEA; PMID 17570479]